Organism: Setaria italica

Inferred computationally, by protein orthology, from the curated rice pathway; names of forms and residue numbers follow that pathway's proteins.

Steps (the source gives no order):

(1) PIN LIKES mediated auxin transport from endoplasmic reticulum to cytosol
IAA [endoplasmic reticulum lumen] → IAA [cytosol]
Enzyme or catalyst: PILS homolog auxin transporter [endoplasmic reticulum membrane], auxin transmembrane transporter activity
Where:
  IAA = indole-3-acetic acid
  PILS homolog auxin transporter = any of Homologues of PILS1, LOC101773408, LOC101776610, LOC101764208, LOC101754662
  Homologues of PILS1 = any of SETIT_0299732mg, LOC101770620

(2) IAA transport from vacuolar lumen to cytoplasm: WAT1 mediated
IAA [plant-type vacuole lumen] → IAA [cytosol]
Enzyme or catalyst: LOC101752902 [plant-type vacuole membrane], auxin transmembrane transporter activity

Participating genes (7): LOC101752902, LOC101754662, LOC101764208, LOC101770620, LOC101773408, LOC101776610, SETIT_0299732mg

These steps make up the pathway: Intracellular auxin transport
Plant Reactome R-SIT-8868949; GO: obsolete auxin homeostasis (GO:0010252)

Part of: Auxin transport